Cyanate degradation

Organism: Cannabis sativa subsp. indica
Source: Plant Reactome R-CSK-1119586; GO: cyanate catabolic process (GO:0009440)

Inferred computationally, by protein orthology, from the curated rice pathway; names of forms and residue numbers follow that pathway's proteins.

Part of: Inorganic nutrients metabolism

Steps in order:

Step 1: Cyanate lyase
Inputs: HCO3- + cyanate + H+
Outputs: CO2 + carbamate
Location: cytosol
Enzyme or catalyst: PK25820.1, cyanate hydratase activity (EC 4.2.1.104)
Where:
  HCO3- = hydrogencarbonate
Followed by: step 2

Step 2: carbonic anhydrase
Inputs: CO2 + H2O
Outputs: HCO3-
Location: cytosol
Enzyme or catalyst: carbonate dehydratase, carbonate dehydratase activity (EC 4.2.1.1)
Where:
  carbonate dehydratase = any of Homologues of bifunctional monodehydroascorbate reductase and carbonic anhydrasenectarin-3 precursor (LOC_OS02G33030), Homologues of bifunctional monodehydroascorbate reductase and carbonic anhydrasenectarin-3 precursor (LOC_OS08G32750), Homologues of carbonic anhydrase (LOC_OS01G45274), Homologues of carbonic anhydrase (LOC_OS09G28910)
  Homologues of bifunctional monodehydroascorbate reductase and carbonic anhydrasenectarin-3 precursor (LOC_OS02G33030) = any of PK02076.1, PK17438.1
  Homologues of bifunctional monodehydroascorbate reductase and carbonic anhydrasenectarin-3 precursor (LOC_OS08G32750) = any of PK28657.1, PK12235.1
  Homologues of carbonic anhydrase (LOC_OS01G45274) = any of PK21222.1, PK06444.1
  Homologues of carbonic anhydrase (LOC_OS09G28910) = any of PK11318.1, PK01888.1

Members (9): PK01888.1, PK02076.1, PK06444.1, PK11318.1, PK12235.1, PK17438.1, PK21222.1, PK25820.1, PK28657.1